Type VI secretion system in Alkalilimnicola ehrlichii MLHE-1

Genome GCF_000014785.1 (Gammaproteobacteria); 15 of 25 orthologous groups present.

- TssA, Type VI secretion system cap component TssA/VasJ/EvfE, contains ImpA_N domain (COG3515): MLG_RS00285 (WP_232209268.1, 478 aa)
- TssB, Type VI secretion system sheath component TssB/VipA/Hcp2 (COG3516): MLG_RS00230 (WP_011627798.1, 169 aa)
- TssC, Type VI secretion system sheath component TssC/VipB (COG3517): MLG_RS00235 (WP_011627799.1, 492 aa)
- TssD, Type VI secretion system tube protein TssD/Hcp (COG3157): MLG_RS00295 (WP_011627811.1, 172 aa)
- TssE, Type VI secretion system baseplate component TssE (COG3518): MLG_RS00240 (WP_011627800.1, 142 aa)
- TssF, Type VI secretion system baseplate component TssF/VasA (COG3519): MLG_RS00245 (WP_232209267.1, 589 aa)
- TssG, Type VI secretion system baseplate component TssG (COG3520): MLG_RS00250 (WP_041718109.1, 339 aa)
- TssI, Type VI secretion system spike component VgrG/TssI (COG3501): MLG_RS00225 (WP_011627797.1, 320 aa), MLG_RS03355 (WP_011628399.1, 727 aa), MLG_RS04335 (WP_011628587.1, 697 aa), MLG_RS05845 (WP_011628889.1, 706 aa), MLG_RS08920 (WP_011629488.1, 275 aa)
- TssJ, Type VI secretion system outer membrane lipoprotein TssJ/VasD/EvfM/SciN (COG3521): MLG_RS00260 (WP_011627804.1, 190 aa)
- TssK, Type VI secretion system baseplate component TssK/ImpJ/VasE (COG3522): MLG_RS00265 (WP_011627805.1, 445 aa)
- TssL, Type VI secretion system membrane component TssL/VasF/DotU (COG3455): MLG_RS00270 (WP_011627806.1, 271 aa)
- TssM, Type VI secretion system membrane component TssM/ImcF/VasK (COG3523): MLG_RS00290 (WP_011627810.1, 1205 aa)
- Fha1, Type VI secretion system component, contains N-terminal FHA domain (COG3456): MLG_RS00255 (WP_011627803.1, 236 aa)
- PAAR, Type VI secretion system tip component, contains N-terminal Pro-Ala-Ala-Arg (PAAR) domain (COG4104): MLG_RS00300 (WP_011627812.1, 99 aa)
- TagO, Type VI secretion system-associated protein TagO/VasI/EvfG (COG6040): MLG_RS00280 (WP_011627808.1, 215 aa)
Not found in this genome: TssN (COG6047), TssO (COG6048), TagF (COG3913), TagJ (COG4455), Tai4 (COG6045), Tsi6 (COG6042), Tsi6 (COG6043), TsiV (COG6046), Tae4 (COG6044), VasL (COG6041)
